# Cyanoamino acid metabolism - Cyanobium gracile
KEGG pathway cgc00460
Organism: Cyanobium gracile (Prokaryotes > Bacteria > Cyanobacteriota > Cyanobium)
The steps and any description are KEGG's general ones. This genome's genes are matched to them by orthology.
Class: Metabolism > Metabolism of other amino acids

## Reactions
  Formamide => Ammonia. Formamide + H2O <=> Formate + Ammonia (R00524, EC 3.5.1.49). Catalysed by formamidase: Cyagr_2535.
  alpha-Aminopropiononitrile => Alanine. alpha-Aminopropiononitrile + 2 H2O <=> Alanine + Ammonia (R03542, EC 3.5.5.1). Catalysed by nitrilase: Cyagr_1964.
  gamma-Amino-gamma-cyanobutanoate => Glutamate. gamma-Amino-gamma-cyanobutanoate + 2 H2O <=> Glutamate + Ammonia (R01887, EC 3.5.5.1). Catalysed by nitrilase: Cyagr_1964.
  L-Asparagine => L-Aspartate. L-Asparagine + H2O <=> L-Aspartate + Ammonia (R00485, EC 3.5.1.1). Catalysed by L-asparaginase: Cyagr_0822.
  3-Cyano-L-alanine => gamma-Glutamyl-beta-cyanoalanine. 3-Cyano-L-alanine + L-Glutamate <=> gamma-Glutamyl-beta-cyanoalanine + H2O (R03970, EC 2.3.2.2). Catalysed by gamma-glutamyltranspeptidase / glutathione hydrolase: Cyagr_1099.
  3-Aminopropiononitrile => gamma-Glutamyl-beta-aminopropiononitrile. 3-Aminopropiononitrile + L-Glutamate <=> gamma-Glutamyl-beta-aminopropiononitrile + H2O (R03971, EC 2.3.2.2). Catalysed by gamma-glutamyltranspeptidase / glutathione hydrolase: Cyagr_1099.
  Dhurrin => (S)-4-Hydroxymandelonitrile. Dhurrin + H2O <=> (S)-4-Hydroxymandelonitrile + beta-D-Glucose (R10035, EC 3.2.1.21). Catalysed by beta-glucosidase: Cyagr_0867, Cyagr_2947.
  Glycine <=> L-Serine. 5,10-Methylenetetrahydrofolate + Glycine + H2O <=> Tetrahydrofolate + L-Serine (R00945, EC 2.1.2.1). Catalysed by glycine hydroxymethyltransferase: Cyagr_2074.
  Prunasin => Mandelonitrile. Prunasin + H2O <=> Mandelonitrile + D-Glucose (R02558, EC 3.2.1.21). Catalysed by beta-glucosidase: Cyagr_0867, Cyagr_2947.
  Amygdalin => Prunasin. Prunasin + D-Glucose <=> Amygdalin + H2O (R02985, EC 3.2.1.21). Catalysed by beta-glucosidase: Cyagr_0867, Cyagr_2947.
  Lotaustralin => (2R)-2-Hydroxy-2-methylbutanenitrile. Lotaustralin + H2O <=> (2R)-2-Hydroxy-2-methylbutanenitrile + beta-D-Glucose (R10039, EC 3.2.1.21). Catalysed by beta-glucosidase: Cyagr_0867, Cyagr_2947.
  Linamarin => Acetone cyanohydrin. Linamarin + H2O <=> Acetone cyanohydrin + beta-D-Glucose (R10040, EC 3.2.1.21). Catalysed by beta-glucosidase: Cyagr_0867, Cyagr_2947.
